A KEGG organism pathway
Organism: Deferribacter desulfuricans (Prokaryotes > Bacteria > Deferribacterota > Deferribacter)
Projected from a reference pathway through KEGG orthologs, so not all of it need apply to this organism.

## Genes
recJ (DEFDS_0047): single-strand DNA-specific exonuclease [K07462; EC 3.1.-.-]
DEFDS_P223: single-strand DNA-specific exonuclease [K07462; EC 3.1.-.-]
ssb (DEFDS_1988): single-strand DNA binding protein [K03111]
DEFDS_0002: conserved hypothetical protein [K03629]
recR (DEFDS_0143): DNA recombination protein RecR [K06187]
recA (DEFDS_0038): DNA recombination protein RecA [K03553]
ruvA (DEFDS_1659): Holliday junction DNA helicase RuvA [K03550]
ruvB (DEFDS_1809): Holliday junction DNA helicase RuvB [K03551; EC 5.6.2.4]
ruvC (DEFDS_1660): crossover junction endodeoxyribonuclease RuvC [K01159; EC 3.1.21.10]
recG (DEFDS_1215): ATP-dependent DNA recombinase RecG [K03655; EC 5.6.2.4]
DEFDS_0288: ATP-dependent DNA helicase [K03655; EC 5.6.2.4]
recB (DEFDS_0737): exodeoxyribonuclease V, beta subunit [K03582; EC 3.1.11.5]
recC (DEFDS_0736): exodeoxyribonuclease V, gamma subunit [K03583; EC 3.1.11.5]
recD (DEFDS_0738): exodeoxyribonuclease V, alpha subunit [K03581; EC 3.1.11.5]
DEFDS_2002: DNA polymerase III, alpha subunit [K02337; EC 2.7.7.7]
DEFDS_0888: DNA polymerase III, alpha subunit [K02337; EC 2.7.7.7]
dnaN (DEFDS_0001): DNA polymerase III, beta subunit [K02338; EC 2.7.7.7]
DEFDS_0141: DNA polymerase III, gamma/tau subunits [K02343; EC 2.7.7.7]
DEFDS_0792: hypothetical protein [K02340; EC 2.7.7.7]
DEFDS_0125: conserved hypothetical protein [K02342; EC 2.7.7.7]
DEFDS_0623: conserved hypothetical protein [K02342; EC 2.7.7.7]
DEFDS_1873: conserved hypothetical protein [K02342; EC 2.7.7.7]
priA (DEFDS_1551): primosomal replication factor Y [K04066; EC 5.6.2.4]

This pathway is Homologous recombination - Deferribacter desulfuricans.
KEGG pathway ddf03440
Class: Genetic Information Processing > Replication and repair

Homologous recombination (HR) is essential for the accurate repair of DNA double-strand breaks (DSBs), potentially lethal lesions. HR takes place in the late S-G2 phase of the cell cycle and involves the generation of a single-stranded region of DNA, followed by strand invasion, formation of a Holliday junction, DNA synthesis using the intact strand as a template, branch migration and resolution. It is investigated that RecA/Rad51 family proteins play a central role. The breast cancer susceptibility protein Brca2 and the RecQ helicase BLM (Bloom syndrome mutated) are tumor suppressors that maintain genome integrity, at least in part, through HR.
